A KEGG organism pathway
Organism: Proteus mirabilis BB2000 (Prokaryotes > Bacteria > Enterobacteria > Proteus)
Derived from the reference map by orthology, which does not show that the pathway is active here.

## Genes
fliC2 (BB2000_1712): flagellin 2 [K02406]
fliC1 (BB2000_1713): flagellin 1 [K02406]
BB2000_2699: type III secretion system protein [K03221]
BB2000_1202: fimbrial subunit [K07345]
BB2000_1499: fimbrial subunit [K07345]
pmfA (BB2000_1993): major fimbrial subunit [K07345]
uca (BB2000_2232): major fimbrial subunit [K07345]
BB2000_2347: fimbrial subunit [K07345]
atfA (BB2000_2728): major subunit of type 1 fimbria [K07345]
BB2000_3384: fimbrial adhesin [K07345]
BB2000_3388: frimbrial protein [K07345]
BB2000_3476: fimbrial subunit [K07345]
BB2000_2683: cell invasion protein [K13285]
BB2000_2681: cell invasion protein [K13287]
BB2000_2700: type III secretion system protein [K22487]

The pathway described above: Shigellosis - Proteus mirabilis BB2000
KEGG pathway pmib05131
Class: Human Diseases > Infectious disease: bacterial
